Lysine degradation - Rickettsia typhi B9991CWPP
KEGG pathway rtb00310
Organism: Rickettsia typhi B9991CWPP (Prokaryotes > Bacteria > Alphaproteobacteria > Rickettsia)
Derived from the reference map by orthology, which does not show that the pathway is active here.
Class: Metabolism > Amino acid metabolism

## Reactions
Crotonoyl-CoA => (S)-3-Hydroxybutanoyl-CoA. (S)-3-Hydroxybutanoyl-CoA <=> Crotonoyl-CoA + H2O (R03026, EC 4.2.1.17). Catalysed by 3-hydroxyacyl-CoA dehydrogenase / enoyl-CoA hydratase / 3-hydroxybutyryl-CoA epimerase: RTB9991CWPP_02640.
(S)-3-Hydroxybutanoyl-CoA <=> Acetoacetyl-CoA. (S)-3-Hydroxybutanoyl-CoA + NAD+ <=> Acetoacetyl-CoA + NADH + H+ (R01975, EC 1.1.1.35). Catalysed by 3-hydroxyacyl-CoA dehydrogenase / enoyl-CoA hydratase / 3-hydroxybutyryl-CoA epimerase: RTB9991CWPP_02640.
Acetoacetyl-CoA => Acetyl-CoA. 2 Acetyl-CoA <=> CoA + Acetoacetyl-CoA (R00238, EC 2.3.1.9). Catalysed by acetyl-CoA C-acetyltransferase: RTB9991CWPP_03470.
[Dihydrolipoyllysine-residue succinyltransferase] S-glutaryldihydrolipoyllysine => Glutaryl-CoA. Glutaryl-CoA + Enzyme N6-(dihydrolipoyl)lysine <=> CoA + [Dihydrolipoyllysine-residue succinyltransferase] S-glutaryldihydrolipoyllysine (R02571, EC 2.3.1.61). Catalysed by 2-oxoglutarate dehydrogenase E2 component (dihydrolipoamide succinyltransferase): RTB9991CWPP_00830.
Enzyme N6-(dihydrolipoyl)lysine => Enzyme N6-(lipoyl)lysine. Enzyme N6-(dihydrolipoyl)lysine + NAD+ <=> Enzyme N6-(lipoyl)lysine + NADH + H+ (R07618, EC 1.8.1.4). Catalysed by dihydrolipoyl dehydrogenase: RTB9991CWPP_03810, RTB9991CWPP_02205.
